Organism: Mycobacterium heidelbergense. Proteins placed by automatic annotation (unreviewed entries).

Sub-pathway: alpha-ribazole from 5,6-dimethylbenzimidazole
Step 1 of 2: nicotinate-nucleotide--dimethylbenzimidazole phosphoribosyltransferase (EC 2.4.2.21). Genes: cobT (BST25_22285, A0A1X0D773)
  5,6-dimethylbenzimidazole + nicotinate beta-D-ribonucleotide = alpha-ribazole 5'-phosphate + nicotinate + H(+) [RHEA:11196]

Pathway: alpha-ribazole biosynthesis (nucleoside biosynthesis) in Mycobacterium heidelbergense.
